Organism: Rattus norvegicus
EC: 3.1.3.86

Function:
Phosphatidylinositol (PtdIns) phosphatase that specifically hydrolyzes the 5-phosphate of phosphatidylinositol-3,4,5-trisphosphate (PtdIns(3,4,5)P3) to produce PtdIns(3,4)P2, thereby negatively regulating the PI3K (phosphoinositide 3-kinase) pathways. Acts as a negative regulator of B-cell antigen receptor signaling. Mediates signaling from the FC-gamma-RIIB receptor (FCGR2B), playing a central role in terminating signal transduction from activating immune/hematopoietic cell receptor systems. Acts as a negative regulator of myeloid cell proliferation/survival and chemotaxis, mast cell degranulation, immune cells homeostasis, integrin alpha-IIb/beta-3 signaling in platelets and JNK signaling in B-cells. Regulates proliferation of osteoclast precursors, macrophage programming, phagocytosis and activation and is required for endotoxin tolerance. Involved in the control of cell-cell junctions, CD32a signaling in neutrophils and modulation of EGF-induced phospholipase C activity. Key regulator of neutrophil migration, by governing the formation of the leading edge and polarization required for chemotaxis. Modulates FCGR3/CD16-mediated cytotoxicity in NK cells. Mediates the activin/TGF-beta-induced apoptosis through its Smad-dependent expression. May also hydrolyze PtdIns(1,3,4,5)P4, and could thus affect the levels of the higher inositol polyphosphates like InsP6 (By similarity).

Reactions catalysed:
PIP3(16:0/18:1(9Z)) + Water => PIP2(16:0/18:1(9Z)) + Phosphate
PIP2[4,5](16:0/18:1(9Z))  + Water => PIP[4'](16:0/18:1(9Z)) + Phosphate
PIP2[4,5](16:0/18:1(9Z))  + Water => PIP[5'](16:0/18:1(9Z)) + Phosphate

Enzyme or complex: Phosphatidylinositol 3,4,5-trisphosphate 5-phosphatase 1 (Inpp5d, UniProt P97573)